A KEGG organism pathway
Organism: Chrysemys picta (western painted turtle) (Eukaryotes > Animals > Reptiles > Testudines)
Derived from the reference map by orthology, which does not show that the pathway is active here.

## Genes
* 112059167: large subunit 5S ribosomal RNA [K01981]
* 112060182: large subunit 5.8S ribosomal RNA [K01986]
* MRPL1 (101940392): large subunit ribosomal protein L1 [K02863]
* MRPL10 (101953822): large subunit ribosomal protein L10 [K02864]
* RPL10A (101950562): large subunit ribosomal protein L10Ae [K02865]
* RPL10 (101940851): large subunit ribosomal protein L10e [K02866]
* MRPL11 (101947977): large subunit ribosomal protein L11 [K02867]
* RPL11 (101941691): large subunit ribosomal protein L11e [K02868]
* RPL12 (101948302): large subunit ribosomal protein L12e [K02870]
* MRPL13 (101949419): large subunit ribosomal protein L13 [K02871]
* RPL13A (101952565): large subunit ribosomal protein L13Ae [K02872]
* RPL13 (101937880): large subunit ribosomal protein L13e [K02873]
* MRPL14 (101953046): large subunit ribosomal protein L14 [K02874]
* RPL14 (101952775): large subunit ribosomal protein L14e [K02875]
* MRPL15 (101953057): large subunit ribosomal protein L15 [K02876]
* RPL15 (101950512): large subunit ribosomal protein L15e [K02877]
* MRPL16 (101953163): large subunit ribosomal protein L16 [K02878]
* MRPL17 (101951680): large subunit ribosomal protein L17 [K02879]
* RPL17 (101949329): large subunit ribosomal protein L17e [K02880]
* 101952497: large subunit ribosomal protein L17e [K02880]
* MRPL18 (101943874): large subunit ribosomal protein L18 [K02881]
* RPL18A (101946787): large subunit ribosomal protein L18Ae [K02882]
* RPL18 (101948553): large subunit ribosomal protein L18e [K02883]
* MRPL19 (101952428): large subunit ribosomal protein L19 [K02884]
* RPL19 (101944754): large subunit ribosomal protein L19e [K02885]
* MRPL2 (101953139): large subunit ribosomal protein L2 [K02886]
* MRPL20 (101946849): large subunit ribosomal protein L20 [K02887]
* MRPL21 (101942351): large subunit ribosomal protein L21 [K02888]
* RPL21 (101948096): large subunit ribosomal protein L21e [K02889]
* MRPL22 (101931497): large subunit ribosomal protein L22 [K02890]
* RPL22 (101933523): large subunit ribosomal protein L22e [K02891]
* RPL22L1 (101950317): large subunit ribosomal protein L22e [K02891]
* MRPL23 (101949969): large subunit ribosomal protein L23 [K02892]
* RPL23A (101938651): large subunit ribosomal protein L23Ae [K02893]
* RPL23 (101947877): large subunit ribosomal protein L23e [K02894]
* MRPL24 (101945521): large subunit ribosomal protein L24 [K02895]
* RSL24D1 (101941198): large subunit ribosomal protein L24e [K02896]
* RPL24 (101943807): large subunit ribosomal protein L24e [K02896]
* RPL26L1 (101937004): large subunit ribosomal protein L26e [K02898]
* MRPL27 (101948316): large subunit ribosomal protein L27 [K02899]
* 101951135: 60S ribosomal protein L27a [K02900]
* RPL27 (101944160): large subunit ribosomal protein L27e [K02901]
* MRPL28 (101935960): large subunit ribosomal protein L28 [K02902]
* RPL28 (101931852): large subunit ribosomal protein L28e [K02903]
* MRPL3 (101945025): large subunit ribosomal protein L3 [K02906]
* MRPL30 (101936678): large subunit ribosomal protein L30 [K02907]
* RPL30 (101952221): large subunit ribosomal protein L30e [K02908]
* RPL31 (101936294): large subunit ribosomal protein L31e [K02910]
* MRPL32 (101948546): large subunit ribosomal protein L32 [K02911]
* RPL32 (101933487): large subunit ribosomal protein L32e [K02912]
* 101942689: large subunit ribosomal protein L32e [K02912]
* MRPL33 (101944364): large subunit ribosomal protein L33 [K02913]
* MRPL34 (101949858): large subunit ribosomal protein L34 [K02914]
* RPL34 (101954067): large subunit ribosomal protein L34e [K02915]
* 112059527: large subunit ribosomal protein L34e [K02915]
* MRPL35 (101943203): large subunit ribosomal protein L35 [K02916]
* RPL35A (101933417): large subunit ribosomal protein L35Ae [K02917]
* RPL35 (101937941): large subunit ribosomal protein L35e [K02918]
* RPL36 (101937907): large subunit ribosomal protein L36e [K02920]
* RPL37A (101932456): large subunit ribosomal protein L37Ae [K02921]
* 101940889: large subunit ribosomal protein L37Ae [K02921]
* RPL37 (101940862): large subunit ribosomal protein L37e [K02922]
* RPL38 (103306060): large subunit ribosomal protein L38e [K02923]
* RPL39 (101945121): large subunit ribosomal protein L39e [K02924]
* RPL3L (101937815): large subunit ribosomal protein L3e [K02925]
* RPL3 (101949680): large subunit ribosomal protein L3e [K02925]
* MRPL4 (101933628): large subunit ribosomal protein L4 [K02926]
* UBA52 (101940665): ubiquitin-large subunit ribosomal protein L40e [K02927]
* RPL36A (101931353): large subunit ribosomal protein L44e [K02929]
* RPL4 (101948610): large subunit ribosomal protein L4e [K02930]
* RPL5 (101934993): large subunit ribosomal protein L5e [K02932]
* RPL6 (101949932): large subunit ribosomal protein L6e [K02934]
* MRPL12 (101932924): large subunit ribosomal protein L7/L12 [K02935]
* RPL7A (101942465): large subunit ribosomal protein L7Ae [K02936]
* RPL7 (101953173): large subunit ribosomal protein L7e [K02937]
* RPL8 (101952773): large subunit ribosomal protein L8e [K02938]
* MRPL9 (101940023): large subunit ribosomal protein L9 [K02939]
* RPL9 (101941161): large subunit ribosomal protein L9e [K02940]
* RPLP0 (101941739): large subunit ribosomal protein LP0 [K02941]
* 101932439: large subunit ribosomal protein LP1 [K02942]
* RPLP1 (101942900): large subunit ribosomal protein LP1 [K02942]
* MRPS10 (101941221): small subunit ribosomal protein S10 [K02946]
* RPS10 (101946812): small subunit ribosomal protein S10e [K02947]
* MRPS11 (101938020): small subunit ribosomal protein S11 [K02948]
* RPS11 (101932518): small subunit ribosomal protein S11e [K02949]
* RPS11 (101947486): small subunit ribosomal protein S11e [K02949]
* MRPS12 (101940644): small subunit ribosomal protein S12 [K02950]
* RPS12 (101935117): small subunit ribosomal protein S12e [K02951]
* 101944142: small subunit ribosomal protein S12e [K02951]
* RPS13 (101951650): small subunit ribosomal protein S13e [K02953]
* MRPS14 (101949684): small subunit ribosomal protein S14 [K02954]
* RPS14 (101938116): small subunit ribosomal protein S14e [K02955]
* MRPS15 (101942749): small subunit ribosomal protein S15 [K02956]
* RPS15A (101943057): small subunit ribosomal protein S15Ae [K02957]
* 101951577: small subunit ribosomal protein S15Ae [K02957]
* RPS15 (101932625): small subunit ribosomal protein S15e [K02958]
* 101954028: small subunit ribosomal protein S15e [K02958]
* MRPS16 (101944180): small subunit ribosomal protein S16 [K02959]
* RPS16 (101949266): small subunit ribosomal protein S16e [K02960]
* MRPS17 (101934935): small subunit ribosomal protein S17 [K02961]
* RPS17 (101948713): small subunit ribosomal protein S17e [K02962]
* MRPS18C (101941191): small subunit ribosomal protein S18 [K02963]
* MRPS18A (101950784): small subunit ribosomal protein S18 [K02963]
* RPS18 (101948948): small subunit ribosomal protein S18e [K02964]
* 101930990: 40S ribosomal protein S19 [K02966]
* MRPS2 (101947226): small subunit ribosomal protein S2 [K02967]
* RPS20 (101949769): small subunit ribosomal protein S20e [K02969]
* MRPS21 (101950978): small subunit ribosomal protein S21 [K02970]
* RPS21 (101950420): small subunit ribosomal protein S21e [K02971]
* RPS24 (101951655): small subunit ribosomal protein S24e [K02974]
* 101941249: small subunit ribosomal protein S26e [K02976]
* RPS26 (101942252): small subunit ribosomal protein S26e [K02976]
* RPS27A (101941775): ubiquitin-ribosomal protein eS31 fusion protein [K02977]
* RPS27 (101941701): small subunit ribosomal protein S27e [K02978]
* RPS27L (101948448): small subunit ribosomal protein S27e [K02978]
* 103305691: small subunit ribosomal protein S27e [K02978]
* RPS28 (101953657): small subunit ribosomal protein S28e [K02979]
* RPS2 (101937525): small subunit ribosomal protein S2e [K02981]
* FAU (101937593): small subunit ribosomal protein S30e [K02983]
* RPS3A (101943979): small subunit ribosomal protein S3Ae [K02984]
* RPS3 (101951501): small subunit ribosomal protein S3e [K02985]
* RPS4X (101932957): small subunit ribosomal protein S4e [K02987]
* MRPS5 (101944908): small subunit ribosomal protein S5 [K02988]
* RPS5 (101936067): small subunit ribosomal protein S5e [K02989]
* MRPS6 (101940764): small subunit ribosomal protein S6 [K02990]
* RPS6 (101941115): small subunit ribosomal protein S6e [K02991]
* MRPS7 (101936636): small subunit ribosomal protein S7 [K02992]
* RPS7 (101953783): small subunit ribosomal protein S7e [K02993]
* RPS8 (101933253): small subunit ribosomal protein S8e [K02995]
* MRPS9 (101934280): small subunit ribosomal protein S9 [K02996]
* RPS9 (101943827): small subunit ribosomal protein S9e [K02997]
* RACK1 (101936055): small ribosomal subunit protein RACK1 [K14753]
* MRPL58 (101953919): peptidyl-tRNA hydrolase ICT1 (large subunit ribosomal protein L58) [K15033; EC 3.1.1.29]
* MRPS18B (101935946): small subunit ribosomal protein S18b, mitochondrial [K16174]
* AURKAIP1 (101946306): aurora kinase A-interacting protein [K16830]
* MRPS22 (101942316): small subunit ribosomal protein S22 [K17401]
* MRPS23 (101945470): small subunit ribosomal protein S23 [K17402]
* MRPS24 (101951449): small subunit ribosomal protein S24 [K17403]
* MRPS25 (101952558): small subunit ribosomal protein S25 [K17404]
* MRPS26 (101939165): small subunit ribosomal protein S26 [K17405]
* MRPS27 (101943276): small subunit ribosomal protein S27 [K17406]
* DAP3 (101933545): small ribosomal subunit protein mS29 isoform X1 [K17408]
* MRPS30 (101950724): small subunit ribosomal protein S30 [K17409]
* MRPS31 (101941055): small subunit ribosomal protein S31 [K17410]
* MRPS33 (101943669): small subunit ribosomal protein S33 [K17411]
* MRPS34 (101944028): small subunit ribosomal protein S34 [K17412]
* MRPS35 (101931277): small subunit ribosomal protein S35 [K17413]
* KGD4 (101953335): small subunit ribosomal protein S36 [K17414]
* MRPL37 (101945341): large subunit ribosomal protein L37 [K17418]
* MRPL38 (101943391): large subunit ribosomal protein L38 [K17419]
* MRPL39 (101931093): large subunit ribosomal protein L39 [K17420]
* MRPL41 (101950203): large subunit ribosomal protein L41 [K17422]
* MRPL42 (101942345): large subunit ribosomal protein L42 [K17423]
* MRPL43 (101953160): large subunit ribosomal protein L43 [K17424]
* MRPL44 (101935027): large subunit ribosomal protein L44 [K17425; EC 3.1.26.-]
* MRPL46 (101938290): large subunit ribosomal protein L46 [K17427]
* MRPL47 (101937691): large subunit ribosomal protein L47 [K17428]
* MRPL49 (101937318): large subunit ribosomal protein L49 [K17430]
* MRPL50 (101938555): large subunit ribosomal protein L50 [K17431]
* MRPL51 (101939082): large subunit ribosomal protein L51 [K17432]
* MRPL52 (101946191): large subunit ribosomal protein L52 [K17433]
* MRPL53 (101939120): large subunit ribosomal protein L53 [K17434]
* MRPL54 (101951180): large subunit ribosomal protein L54 [K17435]
* MRPL55 (101946446): large subunit ribosomal protein L55 [K17436]
* PTCD3 (101942911): small ribosomal subunit protein mS39 [K17659]

The pathway described above: Ribosome - Chrysemys picta (western painted turtle)
KEGG pathway cpic03010
Class: Genetic Information Processing > Translation
